L-isoleucine biosynthesis in Ruminococcus bovis

Class: Amino-acid biosynthesis. Proteins placed by automatic annotation (unreviewed entries).

Sub-pathway: L-isoleucine from 2-oxobutanoate
Step 1 of 4: acetolactate synthase (EC 2.2.1.6). Genes: ilvN (E5Z56_00725, A0A4P8XT59), ilvB (E5Z56_00730, A0A4P8XYP6), ilvB (E5Z56_05035, A0A4V1G527)
  2 pyruvate + H(+) = (2S)-2-acetolactate + CO2 [RHEA:25249]
Step 2 of 4: ketol-acid reductoisomerase (NADP(+)) (EC 1.1.1.86); ketol-acid reductoisomerase [NAD(P)(+)] (EC 1.1.1.383). Genes: ilvC (E5Z56_00720, A0A4P8XSS0)
  (2R)-2,3-dihydroxy-3-methylbutanoate + NADP(+) = (2S)-2-acetolactate + NADPH + H(+) [RHEA:22068]
  (2R,3R)-2,3-dihydroxy-3-methylpentanoate + NADP(+) = (S)-2-ethyl-2-hydroxy-3-oxobutanoate + NADPH + H(+) [RHEA:13493]
Step 3 of 4: dihydroxy-acid dehydratase (EC 4.2.1.9). Genes: ilvD (E5Z56_03605, A0A4P8XUF4)
  (2R)-2,3-dihydroxy-3-methylbutanoate = 3-methyl-2-oxobutanoate + H2O [RHEA:24809]
  (2R,3R)-2,3-dihydroxy-3-methylpentanoate = (S)-3-methyl-2-oxopentanoate + H2O [RHEA:27694]
Step 4 of 4: branched-chain-amino-acid transaminase (EC 2.6.1.42). Genes: E5Z56_10155 (A0A4P8XX10)
  L-leucine + 2-oxoglutarate = 4-methyl-2-oxopentanoate + L-glutamate [RHEA:18321]
  L-isoleucine + 2-oxoglutarate = (S)-3-methyl-2-oxopentanoate + L-glutamate [RHEA:24801]
  L-valine + 2-oxoglutarate = 3-methyl-2-oxobutanoate + L-glutamate [RHEA:24813]
